Chorismate biosynthesis in Streptococcus suis

Class: Metabolic intermediate biosynthesis. Proteins placed by automatic annotation (unreviewed entries).

Sub-pathway: chorismate from D-erythrose 4-phosphate and phosphoenolpyruvate
Step 5 of 7: shikimate kinase (EC 2.7.1.71). Genes: aroK (ERS156295_02121, Q67B01)
  shikimate + ATP = 3-phosphoshikimate + ADP + H(+) [RHEA:13121]
Step 6 of 7: 3-phosphoshikimate 1-carboxyvinyltransferase (EC 2.5.1.19). Genes: aroA (Q67B00)
  3-phosphoshikimate + phosphoenolpyruvate = 5-O-(1-carboxyvinyl)-3-phosphoshikimate + phosphate [RHEA:21256]
